A KEGG organism pathway
Organism: Anaeromyxobacter dehalogenans 2CP-1 (Prokaryotes > Bacteria > Myxococcota > Anaeromyxobacter)
Genes are placed on KEGG's reference pathway by orthology. The organism may not use every step.

[Reaction sequence 1]
Step 1: D-Glucose 1-phosphate => ADP-glucose. ATP + D-Glucose 1-phosphate <=> Diphosphate + ADP-glucose (R00948, EC 2.7.7.27). Catalysed by glucose-1-phosphate adenylyltransferase: A2cp1_0118.
Step 2: ADP-glucose => Amylose. ADP-glucose + Amylose <=> ADP + Amylose (R02421, EC 2.4.1.21). Catalysed by starch synthase: A2cp1_0153.
Step 3: Amylose <=> Starch (R02110, EC 2.4.1.18). Catalysed by 1,4-alpha-glucan branching enzyme: A2cp1_1204.
Step 4: Starch => Maltodextrin. Starch + n H2O <=> (n+1) Maltodextrin (R11261, EC 3.2.1.68). Catalysed by isoamylase: A2cp1_1184.
Step 5: Maltodextrin <=> 1-alpha-D-[(1->4)-alpha-D-Glucosyl](n-1)-alpha-D-glucopyranoside (R01824, EC 5.4.99.15). Catalysed by (1->4)-alpha-D-glucan 1-alpha-D-glucosylmutase: A2cp1_0315.
Step 6: 1-alpha-D-[(1->4)-alpha-D-Glucosyl](n-1)-alpha-D-glucopyranoside => alpha,alpha-Trehalose. 1-alpha-D-[(1->4)-alpha-D-Glucosyl](n-1)-alpha-D-glucopyranoside + H2O <=> alpha,alpha-Trehalose + Maltodextrin (R11256, EC 3.2.1.141). Catalysed by maltooligosyltrehalose trehalohydrolase: A2cp1_3816.

[Reaction sequence 2]
Step 1: D-Glucose 1-phosphate => UDP-glucose. UTP + D-Glucose 1-phosphate <=> Diphosphate + UDP-glucose (R00289, EC 2.7.7.9). Catalysed by UTP--glucose-1-phosphate uridylyltransferase: A2cp1_3621.
Step 2: UDP-glucose => Amylose. UDP-glucose + Amylose <=> UDP + Amylose (R00292, EC 2.4.1.11). Catalysed by glycogen synthase: A2cp1_1192.
Step 3: From the substrate of step 1: D-Glucose 1-phosphate => ADP-glucose. Reaction R00948 (A2cp1_0118), as in step 1 of reaction sequence 1.
Step 4: ADP-glucose => Amylose. Reaction R02421 (A2cp1_0153), as in step 2 of reaction sequence 1.
Step 5: Amylose => Starch. Reaction R02110 (A2cp1_1204), as in step 3 of reaction sequence 1.

[Reaction sequence 3]
Step 1: Starch => D-Glucose 1-phosphate. Starch + Orthophosphate <=> Amylose + D-Glucose 1-phosphate (R02111, EC 2.4.1.1). Catalysed by glycogen phosphorylase: A2cp1_0913; 4-alpha-glucanotransferase: A2cp1_0316, A2cp1_3201.
Step 2: D-Glucose 1-phosphate <=> D-Glucose 6-phosphate (R08639, EC 5.4.2.2). Catalysed by phosphoglucomutase: A2cp1_1934; phosphomannomutase / phosphoglucomutase: A2cp1_0178.

[Further reactions]
D-Glucose => D-Glucose 6-phosphate. ATP + D-Glucose <=> ADP + D-Glucose 6-phosphate (R00299, EC 2.7.1.2). Catalysed by glucokinase: A2cp1_0179.
D-Glucose 6-phosphate <=> D-Fructose 6-phosphate (R00771, EC 5.3.1.9). Catalysed by glucose-6-phosphate isomerase: A2cp1_3272.
UDP-glucose + D-Glucose 6-phosphate => alpha,alpha'-Trehalose 6-phosphate. UDP-glucose + alpha-D-Glucose 6-phosphate <=> UDP + alpha,alpha'-Trehalose 6-phosphate (R02737, EC 2.4.1.15). Catalysed by trehalose 6-phosphate synthase: A2cp1_2506; trehalose 6-phosphate synthase/phosphatase: A2cp1_0478.
alpha,alpha'-Trehalose 6-phosphate => alpha,alpha-Trehalose. alpha,alpha'-Trehalose 6-phosphate + H2O <=> alpha,alpha-Trehalose + Orthophosphate (R02778, EC 3.1.3.12). Catalysed by trehalose 6-phosphate phosphatase: A2cp1_1220; trehalose 6-phosphate synthase/phosphatase: A2cp1_0478.
D-Glucose 1-phosphate + ADP-glucose => alpha-Maltose 1-phosphate. ADP-glucose + D-Glucose 1-phosphate <=> ADP + alpha-Maltose 1-phosphate (R11530, EC 2.4.1.342). Catalysed by alpha-maltose-1-phosphate synthase: A2cp1_4235.
Starch <=> Dextrin + Maltose (R02112, EC 3.2.1.1, 3.2.1.133). Catalysed by alpha-amylase: A2cp1_0549, A2cp1_4280; cyclomaltodextrinase / maltogenic alpha-amylase / neopullulanase: A2cp1_3096; maltose alpha-D-glucosyltransferase / alpha-amylase: A2cp1_3202.
Maltose <=> alpha,alpha-Trehalose (R01557, EC 5.4.99.16). Catalysed by maltose alpha-D-glucosyltransferase / alpha-amylase: A2cp1_3202.
Maltose => D-Glucose + Amylose. Amylose + n D-Glucose <=> n Maltose (R05196, EC 2.4.1.25). Catalysed by 4-alpha-glucanotransferase: A2cp1_0316, A2cp1_3201.
Cyclomaltodextrin => Maltodextrin. Cyclomaltodextrin + H2O <=> Maltodextrin (R03122, EC 3.2.1.54). Catalysed by cyclomaltodextrinase / maltogenic alpha-amylase / neopullulanase: A2cp1_3096.
Maltodextrin => Maltose. Maltodextrin + H2O <=> Maltose (R11262, EC 3.2.1.1, 3.2.1.133). Catalysed by alpha-amylase: A2cp1_0549, A2cp1_4280; cyclomaltodextrinase / maltogenic alpha-amylase / neopullulanase: A2cp1_3096; maltose alpha-D-glucosyltransferase / alpha-amylase: A2cp1_3202.
D-Fructose => D-Fructose 6-phosphate. ATP + D-Fructose <=> ADP + D-Fructose 6-phosphate (R00760, EC 2.7.1.4). Catalysed by fructokinase: A2cp1_2652.

This pathway is Starch and sucrose metabolism - Anaeromyxobacter dehalogenans 2CP-1.
KEGG pathway acp00500
Class: Metabolism > Carbohydrate metabolism

[Modules complete in this genome]
Trehalose biosynthesis, D-glucose-1P => trehalose (M00565)
Glycogen biosynthesis, glucose-1P => glycogen/starch (M00854)
